Teichoic acid biosynthesis in Caldanaerobacter subterraneus subsp. tengcongensis MB4

Class: Cell wall biogenesis. Proteins placed by automatic annotation (unreviewed entries).

Member: N-acetylglucosaminyldiphosphoundecaprenol N-acetyl-beta-D-mannosaminyltransferase (EC 2.4.1.187). Genes: WecG (TTE2163, Q8R864)
  UDP-N-acetyl-alpha-D-mannosamine + N-acetyl-alpha-D-glucosaminyl-di-trans,octa-cis-undecaprenyl diphosphate = N-acetyl-beta-D-mannosaminyl-(1->4)-N-acetyl-alpha-D-glucosaminyl di-trans,octa-cis-undecaprenyl diphosphate + UDP + H(+) [RHEA:16053]
